[NiFe] hydrogenase maturation in Gordonia asplenii

Class: Protein modification. Proteins placed by automatic annotation (unreviewed entries).

Member. Genes: hypF (HH308_16520, A0A848L5C0)
  C-terminal L-cysteinyl-[HypE protein] + carbamoyl phosphate + ATP + H2O = C-terminal S-carboxamide-L-cysteinyl-[HypE protein] + AMP + phosphate + diphosphate + H(+) [RHEA:55636]
